Glutathione redox reactions II

Organism: Vigna angularis
Source: Plant Reactome R-VAN-1119298

Inferred computationally, by protein orthology, from the curated rice pathway; names of forms and residue numbers follow that pathway's proteins.

Parent pathway: Cofactor biosyntheses

Steps:

Step 1. Glutathione-disulfide reductase
Equation: GSSG + NADPH + H+ -> 2 GSH + NADP+
Compartment: cytosol
Catalysed by: Glutathione-disulfide reductase., glutathione-disulfide reductase (NADPH) activity (EC 1.8.1.7)
Where:
  GSSG = glutathione disulfide(2-)
  GSH = glutathionate(1-)
  Glutathione-disulfide reductase. = any of LR48_Vigan518s000300, LOC108326338
Follows, from another pathway: glutathione peroxidase (in Glutathione redox reactions I)
Leads on, in another pathway, to: glutathione peroxidase (in Glutathione redox reactions I)

Genes (2): LOC108326338, LR48_Vigan518s000300